Organism: Vanilla planifolia
Source: MapMan bin assignment (PLAZA 5.0)

Genes assigned to this bin (4):
HPP92_000549, HPP92_001869, HPP92_012651, HPP92_016676

MapMan bin: Protein modification > phosphorylation > AGC protein kinase superfamily > protein kinase (AGC-VII/NDR)
Identifier: 18.4.6.4
Parent bin: Protein modification > phosphorylation > AGC protein kinase superfamily
